Pathway: Citrate cycle (TCA cycle) - Streptococcus acidominimus
KEGG pathway saco00020
Organism: Streptococcus acidominimus (Prokaryotes > Bacteria > Bacilli > Streptococcus)
Derived from the reference map by orthology, which does not show that the pathway is active here.
Class: Metabolism > Carbohydrate metabolism

The citrate cycle (TCA cycle, Krebs cycle) is an important aerobic pathway for the final steps of the oxidation of carbohydrates and fatty acids. The cycle starts with acetyl-CoA, the activated form of acetate, derived from glycolysis and pyruvate oxidation for carbohydrates and from beta oxidation of fatty acids. The two-carbon acetyl group in acetyl-CoA is transferred to the four-carbon compound of oxaloacetate to form the six-carbon compound of citrate. In a series of reactions two carbons in citrate are oxidized to CO2 and the reaction pathway supplies NADH for use in the oxidative phosphorylation and other metabolic processes. The pathway also supplies important precursor metabolites including 2-oxoglutarate. At the end of the cycle the remaining four-carbon part is transformed back to oxaloacetate. According to the genome sequence data, many organisms seem to lack genes for the full cycle, but contain genes for specific segments.

## Pyruvate oxidation, pyruvate => acetyl-CoA (module M00307, complete in this genome)
(1) Pyruvate + Thiamin diphosphate => 2-(alpha-Hydroxyethyl)thiamine diphosphate. Pyruvate + Thiamin diphosphate <=> 2-(alpha-Hydroxyethyl)thiamine diphosphate + CO2 (R00014, EC 1.2.4.1). Catalysed by pyruvate dehydrogenase E1 component subunit alpha: acoA (SAME_00167); pyruvate dehydrogenase E1 component subunit beta: acoB (SAME_00168).
(2) 2-(alpha-Hydroxyethyl)thiamine diphosphate + Enzyme N6-(lipoyl)lysine <=> [Dihydrolipoyllysine-residue acetyltransferase] S-acetyldihydrolipoyllysine + Thiamin diphosphate (R03270, EC 1.2.4.1). Catalysed by pyruvate dehydrogenase E1 component subunit alpha: acoA; pyruvate dehydrogenase E1 component subunit beta: acoB.
(3) [Dihydrolipoyllysine-residue acetyltransferase] S-acetyldihydrolipoyllysine <=> Acetyl-CoA + Enzyme N6-(dihydrolipoyl)lysine. Acetyl-CoA + Enzyme N6-(dihydrolipoyl)lysine <=> CoA + [Dihydrolipoyllysine-residue acetyltransferase] S-acetyldihydrolipoyllysine (R02569, EC 2.3.1.12). Catalysed by pyruvate dehydrogenase E2 component (dihydrolipoyllysine-residue acetyltransferase): acoC (SAME_00169).
- Alternative to steps 1-3: Pyruvate => Acetyl-CoA. Pyruvate + CoA + NAD+ <=> Acetyl-CoA + CO2 + NADH + H+ (R00209, EC 1.2.1.104). Catalysed by pyruvate dehydrogenase E1 component subunit alpha: acoA; pyruvate dehydrogenase E1 component subunit beta: acoB; dihydrolipoyl dehydrogenase: SAME_00170; pyruvate dehydrogenase E2 component (dihydrolipoyllysine-residue acetyltransferase): acoC.
(4) Enzyme N6-(dihydrolipoyl)lysine <=> Enzyme N6-(lipoyl)lysine. Enzyme N6-(dihydrolipoyl)lysine + NAD+ <=> Enzyme N6-(lipoyl)lysine + NADH + H+ (R07618, EC 1.8.1.4). Catalysed by dihydrolipoyl dehydrogenase: SAME_00170.

## Modules complete in this genome
- Pyruvate oxidation, pyruvate => acetyl-CoA (M00307)
